A KEGG organism pathway
Organism: Enterocloster clostridioformis (Prokaryotes > Bacteria > Clostridia > Enterocloster)
The steps and any description are KEGG's general ones. This genome's genes are matched to them by orthology.
Only part of this genome's gene assignments is listed here.

Reaction sequence 1 (genes listed for only part of it):
1. L-Aspartate => 4-Phospho-L-aspartate. ATP + L-Aspartate <=> ADP + 4-Phospho-L-aspartate (R00480, EC 2.7.2.4). Catalysed by aspartate kinase: QMP25_24955.
2. 4-Phospho-L-aspartate => L-Aspartate 4-semialdehyde. L-Aspartate 4-semialdehyde + Orthophosphate + NADP+ <=> 4-Phospho-L-aspartate + NADPH + H+ (R02291, EC 1.2.1.11). Catalysed by aspartate-semialdehyde dehydrogenase: asd (QMP25_09515).
3. L-Aspartate 4-semialdehyde <=> L-Homoserine. L-Homoserine + NAD+ <=> L-Aspartate 4-semialdehyde + NADH + H+ (R01773, EC 1.1.1.3). Catalysed by homoserine dehydrogenase: QMP25_34180. Alternatively: L-Homoserine + NADP+ <=> L-Aspartate 4-semialdehyde + NADPH + H+ (R01775, EC 1.1.1.3). Catalysed by homoserine dehydrogenase: QMP25_34180.
4. L-Homoserine => O-Phospho-L-homoserine. Reaction R01771.
5. O-Phospho-L-homoserine => L-Threonine. O-Phospho-L-homoserine + H2O <=> L-Threonine + Orthophosphate (R01466, EC 4.2.3.1). Catalysed by threonine synthase: thrC (QMP25_32970).

Reaction sequence 2:
1. Glycine + Lipoylprotein <=> [Protein]-S8-aminomethyldihydrolipoyllysine + CO2 (R03425, EC 1.4.4.2). Catalysed by glycine cleavage system P protein (glycine dehydrogenase) subunit 1: gcvPA (QMP25_31075).
2. [Protein]-S8-aminomethyldihydrolipoyllysine + Tetrahydrofolate <=> Dihydrolipoylprotein + 5,10-Methylenetetrahydrofolate + Ammonia (R04125, EC 2.1.2.10). Catalysed by glycine cleavage system T protein (aminomethyltransferase): gcvT (QMP25_31065).
3. Dihydrolipoylprotein => Lipoylprotein. Dihydrolipoylprotein + NAD+ <=> Lipoylprotein + NADH + H+ (R03815, EC 1.8.1.4). Catalysed by dihydrolipoyl dehydrogenase: lpdA (QMP25_31090), lpdA (QMP25_34625).
4. From the substrate of step 2: Glycine + Tetrahydrofolate => Ammonia + 5,10-Methylenetetrahydrofolate. Glycine + Tetrahydrofolate + NAD+ <=> 5,10-Methylenetetrahydrofolate + Ammonia + CO2 + NADH + H+ (R01221, EC 1.4.1.27). Catalysed by glycine cleavage system P protein (glycine dehydrogenase) subunit 1: gcvPA; dihydrolipoyl dehydrogenase: lpdA; glycine cleavage system T protein (aminomethyltransferase): gcvT; glycine cleavage system H protein: gcvH (QMP25_31070).

Further reactions:
Glycine <=> L-Serine. 5,10-Methylenetetrahydrofolate + Glycine + H2O <=> Tetrahydrofolate + L-Serine (R00945, EC 2.1.2.1). Catalysed by glycine hydroxymethyltransferase: glyA (QMP25_37495).
L-Serine => Pyruvate. L-Serine <=> Pyruvate + Ammonia (R00220, EC 4.3.1.17, 4.3.1.19). Catalysed by L-serine dehydratase: sdaAB (QMP25_11600), sdaAA (QMP25_11605), sdaAA (QMP25_38600), sdaAB (QMP25_38605); threonine dehydratase: ilvA (QMP25_08825).
3-Phosphonooxypyruvate <=> O-Phospho-L-serine. O-Phospho-L-serine + 2-Oxoglutarate <=> 3-Phosphonooxypyruvate + L-Glutamate (R04173, EC 2.6.1.52). Catalysed by phosphoserine aminotransferase: serC (QMP25_22300).
L-Threonine => 2-Oxobutanoate. L-Threonine <=> 2-Oxobutanoate + Ammonia (R00996, EC 4.3.1.19). Catalysed by threonine dehydratase: ilvA.
L-Serine => L-Tryptophan. L-Serine + Indoleglycerol phosphate <=> L-Tryptophan + D-Glyceraldehyde 3-phosphate + H2O (R02722, EC 4.2.1.20). Catalysed by tryptophan synthase alpha chain: trpA (QMP25_26965).
D-Glycerate <=> Hydroxypyruvate. D-Glycerate + NAD+ <=> Hydroxypyruvate + NADH + H+ (R01388, EC 1.1.1.29). Catalysed by glycerate dehydrogenase: QMP25_37580.
2-Phospho-D-glycerate <=> 3-Phospho-D-glycerate (R01518, EC 5.4.2.12). Catalysed by 2,3-bisphosphoglycerate-independent phosphoglycerate mutase: gpmI (QMP25_40745).
Links Trimethylamine and Betaine. Acetyl phosphate + Trimethylamine + Thioredoxin disulfide + H2O <=> Betaine + Orthophosphate + Thioredoxin (R07228, EC 1.21.4.4). Catalysed by glycine/sarcosine/betaine reductase complex component A: grdA (QMP25_01025), grdA (QMP25_29275); glycine/sarcosine/betaine reductase complex component C subunit alpha: grdD (QMP25_29265); glycine/sarcosine/betaine reductase complex component C subunit beta: grdC (QMP25_29270).

Name of this pathway: Glycine, serine and threonine metabolism - Enterocloster clostridioformis
KEGG pathway eclf00260
Class: Metabolism > Amino acid metabolism

Serine is derived from 3-phospho-D-glycerate, an intermediate of glycolysis, and glycine is derived from serine. Threonine is an essential amino acid, which animals cannot synthesize. In bacteria and plants, threonine is derived from aspartate.
